A KEGG organism pathway
Organism: Streptococcus pseudoporcinus (Prokaryotes > Bacteria > Bacilli > Streptococcus)
Derived from the reference map by orthology, which does not show that the pathway is active here.

[Genes]
- mfd (NCTC13786_01200): transcription-repair coupling factor [K03723; EC 5.6.2.4]
- uvrA (NCTC13786_01493): excinuclease ABC subunit A [K03701]
- uvrB (NCTC13786_00477): excinuclease ABC, B subunit [K03702]
- uvrC (NCTC13786_00363): UvrABC system protein C [K03703]
- pcrA (NCTC13786_00295): ATP-dependent DNA helicase [K03657; EC 5.6.2.4]
- polA (NCTC13786_01335): DNA polymerase I [K02335; EC 2.7.7.7]
- ligA (NCTC13786_01974): NAD-dependent DNA ligase LigA [K01972; EC 6.5.1.2]

Name of this pathway: Nucleotide excision repair - Streptococcus pseudoporcinus
KEGG pathway spsu03420
Class: Genetic Information Processing > Replication and repair
